Path2Models BMID000000140497: Streptomycin biosynthesis
Organism: Krokinobacter sp. (strain 4H-3-7-5)
5 reactions and 12 genes.
The model assigns no subsystems; reactions are grouped by the KEGG pathway of their KEGG reaction, so a group may be only a fragment of its pathway. Arrows are two-way because the pipeline did not curate directions.

1. dTDP-6-deoxy-L-talose:NADP+ 4-oxidoreductase (MNXR19172_i), EC 1.1.1.133, 1.1.1.134
   H(+) + dTDP-4-dehydro-6-deoxy-L-mannose(2-) + NADPH <=> NADP(+) + dTDP-6-deoxy-beta-L-mannose  (intracellular)
   Genes: Krodi_2272 or Krodi_2786 or MetaCyc_GHAF_2839_MONOMER
   KEGG R02776, R02777

2. dTDP-4-dehydro-6-deoxy-D-glucose 3,5-epimerase (MNXR20325_i), EC 5.1.3.13
   dTDP-4-dehydro-6-deoxy-L-mannose(2-) <=> dTDP-4-dehydro-6-deoxy-alpha-D-glucose  (intracellular)
   Genes: Krodi_2787 or MetaCyc_GHAF_2840_MONOMER
   KEGG R06514

3. dTDPglucose 4,6-hydro-lyase (MNXR5009_i), EC 4.2.1.46
   H2O + dTDP-4-dehydro-6-deoxy-alpha-D-glucose <=> dTDP-alpha-D-glucose  (intracellular)
   Genes: Krodi_1197 or Krodi_2780 or Krodi_2789 or MetaCyc_GHAF_2842_MONOMER
   KEGG R06513

4. dTTP:alpha-D-glucose-1-phosphate thymidylyltransferase (MNXR31449_i), EC 2.7.7.24, 2.7.7.33
   H(+) + diphosphate(3-) + dTDP-alpha-D-glucose <=> H(+) + dTTP(3-) + alpha-D-glucose 1-phosphate(2-)  (intracellular)
   Genes: Krodi_1233 or Krodi_2788 or MetaCyc_GHAF_2841_MONOMER
   KEGG R02328

5. 1D-myo-Inositol 3-phosphate phosphohydrolase (MNXR3546_i), EC 3.1.3.25
   H2O + 1D-myo-inositol 3-phosphate(2-) <=> myo-inositol + phosphate  (intracellular)
   KEGG R01187